Lipoprotein biosynthesis (diacylglyceryl transfer) in Nocardioides pocheonensis

Class: Protein modification. Proteins placed by automatic annotation (unreviewed entries).

Member: phosphatidylglycerol--prolipoprotein diacylglyceryl transferase (EC 2.5.1.145). Genes: lgt (EFL26_07600, A0A3N0GVL5)
  L-cysteinyl-[prolipoprotein] + a 1,2-diacyl-sn-glycero-3-phospho-(1'-sn-glycerol) = an S-1,2-diacyl-sn-glyceryl-L-cysteinyl-[prolipoprotein] + sn-glycerol 1-phosphate + H(+) [RHEA:56712]
